A KEGG organism pathway
Organism: Demequina capsici (Prokaryotes > Bacteria > Actinomycetota > Demequina)
The steps and any description are KEGG's general ones. This genome's genes are matched to them by orthology.

## Reactions
- 1D-myo-Inositol 3-phosphate => myo-Inositol. 1D-myo-Inositol 3-phosphate + H2O <=> myo-Inositol + Orthophosphate (R01187, EC 3.1.3.25). Catalysed by myo-inositol-1(or 4)-monophosphatase: RN607_06225.
- Inositol 1-phosphate => myo-Inositol. Inositol 1-phosphate + H2O <=> myo-Inositol + Orthophosphate (R01185, EC 3.1.3.25). Catalysed by myo-inositol-1(or 4)-monophosphatase: RN607_06225.
- 3-Oxopropanoate => Acetyl-CoA. 3-Oxopropanoate + CoA + NAD+ <=> Acetyl-CoA + CO2 + NADH + H+ (R00705, EC 1.2.1.18, 1.2.1.27). Catalysed by malonate-semialdehyde dehydrogenase (acetylating) / methylmalonate-semialdehyde dehydrogenase: RN607_02085.
- 3-Oxopropanoate => Acetyl-CoA. 3-Oxopropanoate + CoA + NADP+ <=> Acetyl-CoA + CO2 + NADPH + H+ (R00706, EC 1.2.1.18). Catalysed by malonate-semialdehyde dehydrogenase (acetylating) / methylmalonate-semialdehyde dehydrogenase: RN607_02085.
- Glycerone phosphate => D-Glyceraldehyde 3-phosphate. D-Glyceraldehyde 3-phosphate <=> Glycerone phosphate (R01015, EC 5.3.1.1). Catalysed by triosephosphate isomerase (TIM): tpiA (RN607_07410).
- 1D-myo-Inositol 3-phosphate => 1-Phosphatidyl-1D-myo-inositol 3-phosphate. 1D-myo-Inositol 3-phosphate + CDP-diacylglycerol <=> 1-Phosphatidyl-1D-myo-inositol 3-phosphate + CMP (R13328, EC 2.7.8.-). Catalysed by phosphatidylinositol phosphate synthase: RN607_06425.
- myo-Inositol 4-phosphate => myo-Inositol. myo-Inositol 4-phosphate + H2O <=> myo-Inositol + Orthophosphate (R01186, EC 3.1.3.25). Catalysed by myo-inositol-1(or 4)-monophosphatase: RN607_06225.
- D-Glucose 6-phosphate <=> 1D-myo-Inositol 3-phosphate (R07324, EC 5.5.1.4). Catalysed by myo-inositol-1-phosphate synthase: RN607_13970.

This pathway is Inositol phosphate metabolism - Demequina capsici.
KEGG pathway dcp00562
Class: Metabolism > Carbohydrate metabolism
